# Taurine and hypotaurine metabolism - Portunus trituberculatus (swimming crab)
KEGG pathway ptru00430
Organism: Portunus trituberculatus (swimming crab) (Eukaryotes > Animals > other Arthropods > Crustaceans)
Derived from the reference map by orthology, which does not show that the pathway is active here.
Class: Metabolism > Metabolism of other amino acids

Reactions:
* L-Cysteine => 3-Sulfino-L-alanine. L-Cysteine + Oxygen <=> 3-Sulfino-L-alanine (R00893, EC 1.13.11.20). Catalysed by cysteine dioxygenase: 123503266.
* L-Cysteate => Taurine. L-Cysteate <=> Taurine + CO2 (R01682, EC 4.1.1.15, 4.1.1.29). Catalysed by glutamate decarboxylase: Gad1 (123511387); sulfinoalanine decarboxylase / aspartate 1-decarboxylase: 123504069, 123506855, 123506903.
* Taurine => 5-L-Glutamyl-taurine. (5-L-Glutamyl)-peptide + Taurine <=> Peptide + 5-L-Glutamyl-taurine (R01687, EC 2.3.2.2). Catalysed by gamma-glutamyltranspeptidase / glutathione hydrolase: 123501928; gamma-glutamyltranspeptidase / glutathione hydrolase / leukotriene-C4 hydrolase: 123506894.
* Taurine => Taurocholate. Choloyl-CoA + Taurine <=> CoA + Taurocholate (R03720, EC 2.3.1.65). Catalysed by bile acid-CoA:amino acid N-acyltransferase: 123506716.
* 3-Sulfino-L-alanine => Hypotaurine. 3-Sulfino-L-alanine <=> Hypotaurine + CO2 (R02466, EC 4.1.1.15, 4.1.1.29). Catalysed by glutamate decarboxylase: Gad1; sulfinoalanine decarboxylase / aspartate 1-decarboxylase: 123504069, 123506855, 123506903.
* Cysteamine => Hypotaurine. Cysteamine + Oxygen <=> Hypotaurine (R02467, EC 1.13.11.19). Catalysed by cysteamine dioxygenase: 123505367.

Compounds on the reference map, across all species:
Pyruvate; Acetyl-CoA; L-Glutamate; 2-Oxoglutarate; Acetate; L-Alanine; Acetaldehyde; Sulfite; L-Cysteine; Acetyl phosphate; Taurine; L-Cysteate; Hypotaurine; Sulfoacetaldehyde; 3-Sulfino-L-alanine; Cysteamine; Taurocyamine; N-Phosphotaurocyamine; Taurocholate; 2-Hydroxyethanesulfonate; 5-L-Glutamyl-taurine; Aminoacetaldehyde; Sulfoacetate; Sulfoacetyl-CoA

Related pathways:
* Cysteine and methionine metabolism; Glutathione metabolism; Pyruvate metabolism; Sulfur metabolism
